Organism: Mucilaginibacter conchicola. Proteins placed by automatic annotation (unreviewed entries).

Member: aldose 1-epimerase (EC 5.1.3.3). Genes: D0C36_00595 (A0A372P058), D0C36_03660 (A0A372P0A6)
  alpha-D-glucose = beta-D-glucose [RHEA:10264]

Pathway: hexose metabolism (carbohydrate metabolism) in Mucilaginibacter conchicola.
